Organism: Physcomitrella patens
Source: PlantRegMap
Method: promoter scan with the factor's binding motif, no further support

Genes with the motif in their promoter (675):
HFO Pp3c10_10220 Pp3c10_10270 Pp3c10_10490 Pp3c10_1080 Pp3c10_1100 Pp3c10_11330 Pp3c10_12460 Pp3c10_14590 Pp3c10_15084 Pp3c10_15850 Pp3c10_19289 Pp3c10_21660 Pp3c10_22150 Pp3c10_23660 Pp3c10_24900 Pp3c10_3550 Pp3c10_3630 Pp3c10_4890 Pp3c10_5410 Pp3c10_7650 Pp3c10_8470 Pp3c11_11470 Pp3c11_11540 Pp3c11_13210
Pp3c11_13280 Pp3c11_13290 Pp3c11_14690 Pp3c11_15141 Pp3c11_17900 Pp3c11_18470 Pp3c11_18780 Pp3c11_18920 Pp3c11_19170 Pp3c11_20000 Pp3c11_20290 Pp3c11_22090 Pp3c11_25720 Pp3c11_26420 Pp3c11_4330 Pp3c11_4620 Pp3c11_4880 Pp3c11_520 Pp3c11_5250 Pp3c11_9170 Pp3c12_11190 Pp3c12_11640 Pp3c12_12810 Pp3c12_12850 Pp3c12_12930
Pp3c12_13250 Pp3c12_14940 Pp3c12_15570 Pp3c12_1600 Pp3c12_1680 Pp3c12_17210 Pp3c12_18880 Pp3c12_19061 Pp3c12_19393 Pp3c12_19890 Pp3c12_20420 Pp3c12_22750 Pp3c12_22810 Pp3c12_22900 Pp3c12_23140 Pp3c12_23710 Pp3c12_24590 Pp3c12_24680 Pp3c12_24875 Pp3c12_4720 Pp3c12_5420 Pp3c12_5540 Pp3c12_5650 Pp3c12_7920 Pp3c12_9360
Pp3c13_11674 Pp3c13_12320 Pp3c13_12530 Pp3c13_14400 Pp3c13_1500 Pp3c13_15190 Pp3c13_1670 Pp3c13_1721 Pp3c13_17450 Pp3c13_18270 Pp3c13_20480 Pp3c13_21270 Pp3c13_21460 Pp3c13_2780 Pp3c13_300 Pp3c13_3330 Pp3c13_4860 Pp3c13_5070 Pp3c13_5910 Pp3c13_9220 Pp3c14_10860 Pp3c14_11400 Pp3c14_14450 Pp3c14_14730 Pp3c14_14750
Pp3c14_15230 Pp3c14_18740 Pp3c14_19520 Pp3c14_21766 Pp3c14_22220 Pp3c14_23360 Pp3c14_23370 Pp3c14_23660 Pp3c14_23710 Pp3c14_23730 Pp3c14_2420 Pp3c14_25720 Pp3c14_2780 Pp3c14_3190 Pp3c14_3439 Pp3c14_5200 Pp3c14_6040 Pp3c14_6959 Pp3c14_7510 Pp3c14_7970 Pp3c14_9410 Pp3c15_12150 Pp3c15_14740 Pp3c15_15121 Pp3c15_16990
Pp3c15_17010 Pp3c15_18450 Pp3c15_18630 Pp3c15_19010 Pp3c15_19380 Pp3c15_19790 Pp3c15_20170 Pp3c15_20900 Pp3c15_22700 Pp3c15_23210 Pp3c15_23910 Pp3c15_24121 Pp3c15_2730 Pp3c15_4020 Pp3c15_4570 Pp3c15_4992 Pp3c15_5000 Pp3c15_5060 Pp3c15_5250 Pp3c15_5580 Pp3c15_6030 Pp3c15_6472 Pp3c15_6530 Pp3c15_8180 Pp3c16_13060
Pp3c16_13412 Pp3c16_13590 Pp3c16_1379 Pp3c16_14030 Pp3c16_14050 Pp3c16_14950 Pp3c16_16910 Pp3c16_18680 Pp3c16_190 Pp3c16_2611 Pp3c16_2720 Pp3c16_3210 Pp3c16_3430 Pp3c16_5370 Pp3c16_6427 Pp3c16_7490 Pp3c16_860 Pp3c17_10200 Pp3c17_11070 Pp3c17_11650 Pp3c17_12040 Pp3c17_13700 Pp3c17_13919 Pp3c17_13980 Pp3c17_14041
Pp3c17_14220 Pp3c17_16435 Pp3c17_17110 Pp3c17_17150 Pp3c17_21360 Pp3c17_260 Pp3c17_4440 Pp3c17_4880 Pp3c17_7080 Pp3c17_7442 Pp3c18_12180 Pp3c18_13090 Pp3c18_1330 Pp3c18_1410 Pp3c18_16280 Pp3c18_16800 Pp3c18_18119 Pp3c18_19929 Pp3c18_20850 Pp3c18_21450 Pp3c18_3130 Pp3c18_3240 Pp3c18_4220 Pp3c18_4590 Pp3c18_5120
Pp3c18_5220 Pp3c18_5320 Pp3c18_600 Pp3c18_6190 Pp3c18_6520 Pp3c18_6600 Pp3c19_130 Pp3c19_13830 Pp3c19_1390 Pp3c19_14600 Pp3c19_15210 Pp3c19_15710 Pp3c19_1580 Pp3c19_1660 Pp3c19_16640 Pp3c19_18310 Pp3c19_18380 Pp3c19_19150 Pp3c19_20870 Pp3c19_21240 Pp3c19_2170 Pp3c19_3120 Pp3c19_4390 Pp3c19_510 Pp3c19_5620
Pp3c19_5890 Pp3c19_830 Pp3c19_842 Pp3c1_10120 Pp3c1_11100 Pp3c1_11520 Pp3c1_12670 Pp3c1_13260 Pp3c1_13280 Pp3c1_13670 Pp3c1_13671 Pp3c1_13930 Pp3c1_15635 Pp3c1_18910 Pp3c1_21700 Pp3c1_21890 Pp3c1_22490 Pp3c1_22500 Pp3c1_23940 Pp3c1_24590 Pp3c1_24730 Pp3c1_24760 Pp3c1_25280 Pp3c1_25790 Pp3c1_25820
Pp3c1_26250 Pp3c1_26270 Pp3c1_30080 Pp3c1_30130 Pp3c1_30780 Pp3c1_30970 Pp3c1_31068 Pp3c1_32779 Pp3c1_33290 Pp3c1_37166 Pp3c1_38210 Pp3c1_3910 Pp3c1_39189 Pp3c1_39830 Pp3c1_40110 Pp3c1_40460 Pp3c1_5440 Pp3c1_6385 Pp3c1_6410 Pp3c1_6960 Pp3c1_7520 Pp3c1_860 Pp3c20_13080 Pp3c20_13860 Pp3c20_14610
Pp3c20_14730 Pp3c20_14750 Pp3c20_15220 Pp3c20_17530 Pp3c20_17980 Pp3c20_20901 Pp3c20_20960 Pp3c20_21058 Pp3c20_21800 Pp3c20_21820 Pp3c20_21833 Pp3c20_2620 Pp3c20_3140 Pp3c20_4300 Pp3c20_4530 Pp3c20_5160 Pp3c20_5230 Pp3c20_6930 Pp3c20_6980 Pp3c20_7180 Pp3c20_7950 Pp3c20_8780 Pp3c21_10000 Pp3c21_10320 Pp3c21_12300
Pp3c21_13169 Pp3c21_1350 Pp3c21_14170 Pp3c21_14257 Pp3c21_14570 Pp3c21_19480 Pp3c21_22380 Pp3c21_2250 Pp3c21_2800 Pp3c21_3370 Pp3c21_3920 Pp3c21_5620 Pp3c21_8090 Pp3c21_8110 Pp3c21_9250 Pp3c21_9840 Pp3c22_11240 Pp3c22_14600 Pp3c22_16120 Pp3c22_16710 Pp3c22_19110 Pp3c22_19121 Pp3c22_21730 Pp3c22_22970 Pp3c22_22990
Pp3c22_23060 Pp3c22_2400 Pp3c22_4050 Pp3c22_4378 Pp3c22_4930 Pp3c22_9080 Pp3c23_10450 Pp3c23_11710 Pp3c23_11730 Pp3c23_13640 Pp3c23_14990 Pp3c23_17770 Pp3c23_18010 Pp3c23_19350 Pp3c23_21960 Pp3c23_5120 Pp3c23_5320 Pp3c23_7140 Pp3c23_7144 Pp3c23_7330 Pp3c23_980 Pp3c23_9800 Pp3c24_11850 Pp3c24_11970 Pp3c24_12240
Pp3c24_12401 Pp3c24_12600 Pp3c24_13440 Pp3c24_13850 Pp3c24_14620 Pp3c24_15460 Pp3c24_1570 Pp3c24_16440 Pp3c24_16550 Pp3c24_17171 Pp3c24_19120 Pp3c24_19310 Pp3c24_19760 Pp3c24_250 Pp3c24_7288 Pp3c24_7720 Pp3c24_9230 Pp3c24_9500 Pp3c24_9511 Pp3c24_9560 Pp3c25_11540 Pp3c25_1230 Pp3c25_1770 Pp3c25_1960 Pp3c25_2030
Pp3c25_5350 Pp3c25_7060 Pp3c25_8190 Pp3c25_8630 Pp3c25_9310 Pp3c26_10670 Pp3c26_11200 Pp3c26_1198 Pp3c26_1350 Pp3c26_14500 Pp3c26_14660 Pp3c26_14750 Pp3c26_14760 Pp3c26_14890 Pp3c26_15620 Pp3c26_1800 Pp3c26_2049 Pp3c26_330 Pp3c26_4140 Pp3c26_6490 Pp3c26_7190 Pp3c26_8530 Pp3c26_8800 Pp3c26_9808 Pp3c27_2050
Pp3c27_2570 Pp3c27_3490 Pp3c27_4590 Pp3c27_6100 Pp3c27_6330 Pp3c27_6340 Pp3c2_11039 Pp3c2_11600 Pp3c2_12670 Pp3c2_13300 Pp3c2_13370 Pp3c2_14050 Pp3c2_14820 Pp3c2_15080 Pp3c2_1510 Pp3c2_15140 Pp3c2_15160 Pp3c2_15430 Pp3c2_16200 Pp3c2_200 Pp3c2_22570 Pp3c2_2310 Pp3c2_23470 Pp3c2_25350 Pp3c2_25700
Pp3c2_27090 Pp3c2_27960 Pp3c2_28480 Pp3c2_2960 Pp3c2_31450 Pp3c2_31940 Pp3c2_33970 Pp3c2_34090 Pp3c2_34190 Pp3c2_3460 Pp3c2_34600 Pp3c2_37410 Pp3c2_4110 Pp3c2_8820 Pp3c2_9790 Pp3c3_10790 Pp3c3_10860 Pp3c3_10949 Pp3c3_11160 Pp3c3_14230 Pp3c3_14390 Pp3c3_15190 Pp3c3_16150 Pp3c3_16360 Pp3c3_16712
Pp3c3_16790 Pp3c3_17150 Pp3c3_17430 Pp3c3_17480 Pp3c3_17750 Pp3c3_17900 Pp3c3_18090 Pp3c3_19130 Pp3c3_19150 Pp3c3_21460 Pp3c3_21620 Pp3c3_21718 Pp3c3_22300 Pp3c3_2430 Pp3c3_28570 Pp3c3_29400 Pp3c3_29550 Pp3c3_2999 Pp3c3_30620 Pp3c3_30790 Pp3c3_3200 Pp3c3_32650 Pp3c3_32670 Pp3c3_32680 Pp3c3_36100
Pp3c3_36570 Pp3c3_36660 Pp3c3_38000 Pp3c3_38080 Pp3c3_38262 Pp3c3_3960 Pp3c3_4040 Pp3c3_5150 Pp3c3_5210 Pp3c3_5260 Pp3c3_7930 Pp3c3_9950 Pp3c4_1040 Pp3c4_11520 Pp3c4_12050 Pp3c4_12590 Pp3c4_1261 Pp3c4_13960 Pp3c4_140 Pp3c4_15113 Pp3c4_15950 Pp3c4_16320 Pp3c4_18500 Pp3c4_18510 Pp3c4_21860
Pp3c4_23550 Pp3c4_23720 Pp3c4_23750 Pp3c4_24280 Pp3c4_27520 Pp3c4_28390 Pp3c4_29450 Pp3c4_29580 Pp3c4_30040 Pp3c4_30689 Pp3c4_3160 Pp3c4_31840 Pp3c4_32350 Pp3c4_6925 Pp3c4_7680 Pp3c4_8190 Pp3c4_8250 Pp3c4_8510 Pp3c4_8710 Pp3c4_8790 Pp3c4_9110 Pp3c5_11160 Pp3c5_11220 Pp3c5_12130 Pp3c5_12460
Pp3c5_13280 Pp3c5_14460 Pp3c5_15560 Pp3c5_17700 Pp3c5_17880 Pp3c5_1890 Pp3c5_2030 Pp3c5_21240 Pp3c5_21410 Pp3c5_21520 Pp3c5_22130 Pp3c5_22720 Pp3c5_27600 Pp3c5_2890 Pp3c5_3220 Pp3c5_3240 Pp3c5_4120 Pp3c5_6279 Pp3c5_8620 Pp3c5_9780 Pp3c5_9860 Pp3c5_9970 Pp3c6_10210 Pp3c6_12690 Pp3c6_17169
Pp3c6_17250 Pp3c6_17550 Pp3c6_17900 Pp3c6_18170 Pp3c6_19850 Pp3c6_20250 Pp3c6_20320 Pp3c6_24470 Pp3c6_250 Pp3c6_25640 Pp3c6_26100 Pp3c6_26660 Pp3c6_26890 Pp3c6_26920 Pp3c6_27770 Pp3c6_28670 Pp3c6_28760 Pp3c6_28890 Pp3c6_29570 Pp3c6_29730 Pp3c6_30050 Pp3c6_6370 Pp3c6_6540 Pp3c6_7300 Pp3c6_7610
Pp3c6_7703 Pp3c6_8460 Pp3c6_8600 Pp3c6_940 Pp3c6_9440 Pp3c6_9880 Pp3c7_10670 Pp3c7_12530 Pp3c7_12700 Pp3c7_13690 Pp3c7_15840 Pp3c7_18380 Pp3c7_2000 Pp3c7_20020 Pp3c7_20110 Pp3c7_24030 Pp3c7_250 Pp3c7_25320 Pp3c7_25680 Pp3c7_26050 Pp3c7_26460 Pp3c7_26950 Pp3c7_27000 Pp3c7_6230 Pp3c7_6500
Pp3c7_6530 Pp3c7_6620 Pp3c7_6761 Pp3c7_7100 Pp3c7_7470 Pp3c7_7890 Pp3c7_90 Pp3c7_9190 Pp3c8_11960 Pp3c8_11980 Pp3c8_12370 Pp3c8_13080 Pp3c8_14510 Pp3c8_15200 Pp3c8_15740 Pp3c8_16120 Pp3c8_16190 Pp3c8_16630 Pp3c8_18030 Pp3c8_18150 Pp3c8_19209 Pp3c8_19680 Pp3c8_20352 Pp3c8_20530 Pp3c8_20549
Pp3c8_20840 Pp3c8_24177 Pp3c8_24539 Pp3c8_24650 Pp3c8_3370 Pp3c8_6321 Pp3c8_6920 Pp3c8_7150 Pp3c8_7470 Pp3c8_7549 Pp3c8_8500 Pp3c8_8870 Pp3c9_10010 Pp3c9_10640 Pp3c9_1130 Pp3c9_11540 Pp3c9_1570 Pp3c9_16970 Pp3c9_1869 Pp3c9_19190 Pp3c9_19350 Pp3c9_19470 Pp3c9_19480 Pp3c9_20790 Pp3c9_21440
Pp3c9_21840 Pp3c9_23921 Pp3c9_24320 Pp3c9_2440 Pp3c9_25770 Pp3c9_60 Pp3c9_6499 Pp3c9_80 Pp3c9_8180 Pp3c9_900 Pp3c9_903 Pp3c9_9180 Pp3c9_9860 Pp3s1121_10 Pp3s30_840 Pp3s32_288 Pp3s34_20 Pp3s34_310 Pp3s34_320 Pp3s34_400 Pp3s404_30 Pp3s421_10 Pp3s42_160 Pp3s50_97 Pp3s638_22

Regulon: Pp3c9_3300 targets
